One subsystem of EMBL GEMs Marivita cryptomonadis CL SK44, a genome-scale metabolic model of Marivita cryptomonadis CL SK44: 10 reactions and 17 genes.
The model file names no subsystems; reactions are grouped by the subsystem or pathway that their identifiers have in BiGG, VMH, KEGG or MetaCyc, so a group may be only a fragment of its pathway.

1. Alanyl aminopeptidase (cys-gly), EC 3.4.13.18
   Cys-Gly + H2O → L-Cysteine + Glycine  (cytosol)
   Genes: pepN [WP_085629369_1] or MCRY_RS12400 [WP_085630319_1] or MCRY_RS16710 [WP_085631983_1]

2. Cysteine Desulfhydrase, EC 4.4.1.8
   L-Cysteine + H2O → Hydrogen sulfide + Ammonium + Pyruvate  (cytosol)
   Genes: cuyA [WP_085627585_1] or WP_085630890.1

3. Cysteine synthase, EC 2.5.1.65
   O-Acetyl-L-serine + Hydrogen sulfide → Acetate + L-Cysteine + H+  (cytosol)
   Genes: MCRY_RS11045 [WP_085629762_1] or MCRY_RS18825 [WP_085632752_1]

4. Sulfate adenyltransferase, EC 2.7.7.4
   ATP + GTP + H2O + Sulfate → Adenosine 5'-phosphosulfate + GDP + Phosphate + Diphosphate  (cytosol)
   Genes: tuf [WP_085628829_1]

5. Adenylyl-sulfate kinase, EC 2.7.1.25
   Adenosine 5'-phosphosulfate + ATP → ADP + H+ + 3'-Phosphoadenylyl sulfate  (cytosol)
   Genes: MCRY_RS12210 [WP_085630253_1]

6. Phosphoadenylyl-sulfate reductase (thioredoxin), EC 1.8.4.8
   3'-Phosphoadenylyl sulfate + Reduced thioredoxin → 2 H+ + Adenosine 3',5'-bisphosphate + Sulfite + Oxidized thioredoxin  (cytosol)
   Genes: trxA [WP_085627538_1] or MCRY_RS04185 [WP_085628233_1] or MCRY_RS10305 [WP_085629502_1]

7. 3',5'-bisphosphate nucleotidase, EC 3.1.3.7
   H2O + Adenosine 3',5'-bisphosphate → AMP + Phosphate  (cytosol)
   Genes: cysQ [WP_085627788_1] or surE [WP_085632289_1]

8. Phosphoadenylyl-sulfate reductase (glutaredoxin), EC 1.8.4.8
   Glutaredoxin (reduced) + 3'-Phosphoadenylyl sulfate → Glutaredoxin (oxidized) + 2 H+ + Adenosine 3',5'-bisphosphate + Sulfite  (cytosol)
   Genes: grxC [WP_085627530_1]

9. Serine O-acetyltransferase, EC 2.3.1.30
   Acetyl-CoA + L-Serine ⇌ O-Acetyl-L-serine + CoA  (cytosol)
   Genes: cysE [WP_085629650_1]

10. O-acetyl-L-serine sulfhydrylase, EC 2.5.1.47
   O-Acetyl-L-serine + Thiosulfate → Acetate + S-Sulfo-L-cysteine  (cytosol)
   Genes: WP_085633195.1

Subsystem: Cysteine Metabolism